Organism: Physcomitrium patens
Source: MapMan bin assignment (PLAZA 5.0)

Genes assigned to this bin (1):
- LOC112288256 (cleavage and polyadenylation specificity factor subunit 1)

MapMan bin: RNA processing > RNA 3'-end processing > mRNA polyadenylation > Cleavage and Polyadenylation Specificity Factor (CPSF) complex > component CPSF160/Yhh1
Identifier: 16.3.1.2.1
Parent bin: RNA processing > RNA 3'-end processing > mRNA polyadenylation > Cleavage and Polyadenylation Specificity Factor (CPSF) complex
